A KEGG organism pathway
Organism: Staphylococcus aureus subsp. aureus Newman (Prokaryotes > Bacteria > Bacilli > Staphylococcus)
Derived from the reference map by orthology, which does not show that the pathway is active here.

Reactions:
D-Fructose 6-phosphate <=> D-Mannose 6-phosphate. D-Mannose 6-phosphate <=> D-Fructose 6-phosphate (R00772, EC 5.3.1.8). Catalysed by mannose-6-phosphate isomerase: manA1 (NWMN_2047), NWMN_2541.
D-Fructose => D-Fructose 6-phosphate. ATP + D-Fructose <=> ADP + D-Fructose 6-phosphate (R00760, EC 2.7.1.4). Catalysed by fructokinase: NWMN_1947.
D-Fructose 6-phosphate => D-Fructose 1,6-bisphosphate. ATP + D-Fructose 6-phosphate <=> ADP + D-Fructose 1,6-bisphosphate (R00756, EC 2.7.1.11). Catalysed by 6-phosphofructokinase 1: pfk (NWMN_1593).
D-Fructose 1,6-bisphosphate => D-Fructose 6-phosphate. D-Fructose 1,6-bisphosphate + H2O <=> D-Fructose 6-phosphate + Orthophosphate (R00762, EC 3.1.3.11). Catalysed by fructose-1,6-bisphosphatase III: fbp (NWMN_2414).
D-Fructose 1,6-bisphosphate <=> D-Glyceraldehyde 3-phosphate. D-Fructose 1,6-bisphosphate <=> Glycerone phosphate + D-Glyceraldehyde 3-phosphate (R01068, EC 4.1.2.13). Catalysed by fructose-bisphosphate aldolase, class I: NWMN_2503; fructose-bisphosphate aldolase, class II: fbaA (NWMN_2029).
D-Glyceraldehyde 3-phosphate <=> Glycerone phosphate (R01015, EC 5.3.1.1). Catalysed by triosephosphate isomerase (TIM): tpi (NWMN_0743).
D-Fructose 1-phosphate <=> Glycerone phosphate + D-Glyceraldehyde (R02568, EC 4.1.2.13). Catalysed by fructose-bisphosphate aldolase, class I: NWMN_2503; fructose-bisphosphate aldolase, class II: fbaA.
D-Fructose 1-phosphate => D-Fructose 1,6-bisphosphate. ATP + D-Fructose 1-phosphate <=> ADP + D-Fructose 1,6-bisphosphate (R13203, EC 2.7.1.56). Catalysed by 1-phosphofructokinase: fruB (NWMN_0668).
D-Fructose => D-Fructose 1-phosphate. Protein N(pi)-phospho-L-histidine + D-Fructose <=> Protein histidine + D-Fructose 1-phosphate (R03232, EC 2.7.1.202). Catalysed by fructose PTS system EIIBC or EIIC component: fruA (NWMN_0669).
D-Mannose => D-Mannose 6-phosphate. Protein N(pi)-phospho-L-histidine + D-Mannose <=> Protein histidine + D-Mannose 6-phosphate (R02630, EC 2.7.1.191). Catalysed by mannose PTS system EIIBCA component: NWMN_2540.
D-Sorbitol <=> D-Fructose. D-Sorbitol + NAD+ <=> D-Fructose + NADH + H+ (R00875, EC 1.1.1.14). Catalysed by L-iditol 2-dehydrogenase: NWMN_0183, NWMN_0184.
D-Mannitol 1-phosphate <=> D-Fructose 6-phosphate. D-Mannitol 1-phosphate + NAD+ <=> D-Fructose 6-phosphate + NADH + H+ (R00758, EC 1.1.1.17). Catalysed by mannitol-1-phosphate 5-dehydrogenase: mtlD (NWMN_2060).
Mannitol => D-Mannitol 1-phosphate. Protein N(pi)-phospho-L-histidine + Mannitol <=> Protein histidine + D-Mannitol 1-phosphate (R02704, EC 2.7.1.197). Catalysed by mannitol PTS system EIIA component: mtlA (NWMN_2059); mannitol PTS system EIICBA or EIICB component: mtlF (NWMN_2057).

Compounds on the reference map, across all species:
D-Fructose 6-phosphate; D-Fructose; GDP-mannose; Glycerone phosphate; D-Glyceraldehyde 3-phosphate; D-Mannose; (S)-Lactate; L-Sorbose; alpha-D-Glucose; D-Mannose 6-phosphate; GDP-L-fucose; D-Fructose 1,6-bisphosphate; Mannitol; (S)-Lactaldehyde; Mannan; L-Rhamnose; D-Glyceraldehyde; D-Mannose 1-phosphate; D-Mannitol 1-phosphate; beta-D-Fructose 2,6-bisphosphate; D-Sorbitol; L-Rhamnulose; GDP-D-mannuronate; L-Fucose; D-Fructose 1-phosphate; Sorbitol 6-phosphate; L-Fuculose 1-phosphate; L-Rhamnulose 1-phosphate; GDP-4-dehydro-6-deoxy-D-mannose; Fructan; D-Allose; L-Fuconate; L-Fuculose; (Alginate)n; L-Rhamnonate; L-Rhamnofuranose; 1,4-beta-D-Mannan; Sorbose 1-phosphate; D-Allose 6-phosphate; GDP-6-deoxy-D-talose; L-Fucose 1-phosphate; L-Rhamnono-1,4-lactone; GDP-6-deoxy-D-mannose; beta-D-Fructose 2-phosphate; 2-Dehydro-3-deoxy-L-fuconate; 2-Dehydro-3-deoxy-L-rhamnonate; (beta-D-Mannuronate)n; Oligouronide with 4-deoxy-alpha-L-erythro-hex-4-enopyranuronosyl group; ADP-mannose; 2-(alpha-D-Mannosyl)-3-phosphoglycerate; 2-O-(alpha-D-Mannosyl)-D-glycerate; L-Fucono-1,5-lactone; D-Allulose 6-phosphate; 2,4-Diketo-3-deoxy-L-fuconate; alpha-L-Fucopyranose; beta-L-Fucopyranose

This pathway is Fructose and mannose metabolism - Staphylococcus aureus subsp. aureus Newman.
KEGG pathway sae00051
Class: Metabolism > Carbohydrate metabolism

Related pathways:
Glycolysis / Gluconeogenesis; Galactose metabolism; Ascorbate and aldarate metabolism; Amino sugar and nucleotide sugar metabolism; Pyruvate metabolism
